Organism: Clostridium isatidis. Proteins placed by automatic annotation (unreviewed entries).

Other members. Genes: BEN51_02295 (A0A343J9Z7)

Pathway: Fe-Mo cofactor biosynthesis (cofactor biosynthesis) in Clostridium isatidis.
